Phytohormone action > signalling peptides > CRP (cysteine-rich-peptide) category > STIG1-peptide activity > STIG1/GRI-precursor polypeptide
Oropetium thomaeum, MapMan bin assignment (PLAZA 5.0)

Identifier: 11.10.2.2.1
Parent bin: Phytohormone action > signalling peptides > CRP (cysteine-rich-peptide) category > STIG1-peptide activity

Genes assigned to this bin (2):
- Ot_Chr5_gn36648
- Ot_Chr6_g23761
